# Protein biosynthesis > ribosome biogenesis > large ribosomal subunit (LSU) > LSU processome > pre-60S ribosomal subunit nuclear assembly > regulatory GTPase (NUG1/NSN1)

Organism: Brassica oleracea
Source: MapMan bin assignment (PLAZA 5.0)

Genes assigned to this bin (3):
- BolC5t34681H
- BolC1t05572H
- BolC3t16532H

Identifier: 17.1.2.2.1.9
Parent bin: Protein biosynthesis > ribosome biogenesis > large ribosomal subunit (LSU) > LSU processome > pre-60S ribosomal subunit nuclear assembly
